One subsystem of AGORA2 Clostridium amazonitimonense MGYG HGUT 01477, a genome-scale metabolic model of Clostridium amazonitimonense MGYG HGUT 01477, version 2.01: 8 reactions and 6 genes.

reaction | equation | compartment | EC | gene rule | PMID
glu-L[c]:ferredoxin oxidoreductase (transaminating) | Oxidized ferredoxin + 2 L-glutamate ⇌ 2-Oxoglutarate + Reduced ferredoxin + L-glutamine | cytosol | 1.4.7.1 | TV46_RS16630 | -
Phosphoglycolate Phosphatase | 2-phosphonatoglycolate(3-) + H2O → glycolate + phosphate | cytosol | 3.1.3.18 | TV46_RS04130 | -
Glycolate oxidase | glycolate + O2 → glyoxylate + Hydrogen peroxide | cytosol | 1.1.3.15 | TV46_RS08480 and unknown gene | -
Glyoxylate Oxidase | glyoxylate + H2O + NAD+ → 2 H+ + NADH + oxalate(2-) | cytosol | - | TV46_RS01285 | -
Glycolate oxidase | glycolate + Ubiquinone-8 → glyoxylate + Ubiquinol-8 | cytosol | 1.1.3.15 | unknown gene and TV46_RS08480 and unknown gene | -
Glycolate oxidase | glycolate + Menaquinone 8 → glyoxylate + Menaquinol 8 | cytosol | 1.1.3.15 | TV46_RS08480 and unknown genes | -
Glycolate oxidase | 2-Demethylmenaquinone 8 + glycolate → 2-Demethylmenaquinol 8 + glyoxylate | cytosol | 1.1.3.15 | unknown gene and TV46_RS08480 and unknown gene | -
L(+)-tartrate dehydratase | L-tartrate → H2O + Oxaloacetate | cytosol | 4.2.1.32 | TV46_RS00315 or TV46_RS00310 | -

Subsystem: Glyoxylate and dicarboxylate metabolism